Lipoprotein biosynthesis (signal peptide cleavage) in Streptomyces lydicamycinicus

Class: Protein modification. Proteins placed by automatic annotation (unreviewed entries).

Other members. Genes: lspA (TPA0598_12_01130, A0A0P4RG62)
